Citrate cycle (TCA cycle) - Peptostreptococcus anaerobius
KEGG pathway panb00020
Organism: Peptostreptococcus anaerobius (Prokaryotes > Bacteria > Clostridia > Peptostreptococcus)
Genes are placed on KEGG's reference pathway by orthology. The organism may not use every step.
Only part of this genome's gene assignments is listed here.
Class: Metabolism > Carbohydrate metabolism

[Reactions]
* Pyruvate <=> Acetyl-CoA. 2 Reduced ferredoxin + Acetyl-CoA + CO2 + 2 H+ <=> 2 Oxidized ferredoxin + Pyruvate + CoA (R01196, EC 1.2.7.1). Catalysed by pyruvate-ferredoxin/flavodoxin oxidoreductase: nifJ (M1L67_05425).

[Modules complete in this genome]
* Pyruvate oxidation, pyruvate => acetyl-CoA (M00307)
